A KEGG organism pathway
Organism: Arvicanthis niloticus (African grass rat) (Eukaryotes > Animals > Mammals > Rodents)
Projected from a reference pathway through KEGG orthologs, so not all of it need apply to this organism.

[Interactions and regulation (reference wiring, genes placed by orthology)]
* Tnf activates Tnfrsf1a.
* Tnfrsf1a activates Tradd.
* Tnfrsf1a dissociates from Bag4.
* Traf2/Traf5 activates Map3k7, Map3k14 and 117699887 [BIRC2_3]/117699964 [BIRC2_3].
* 117699887 [BIRC2_3]/117699964 [BIRC2_3] ubiquitinates Ripk1.
* Ripk1 activates Ikbkg.
* Map3k7 phosphorylates Map2k4/Map2k7, Map2k3/Map2k6 and Ikbkb.
* Map2k3/Map2k6 phosphorylates Mapk14 group (Mapk14, Mapk13, Mapk12, Mapk11).
* Mapk14 group activates Cebpb.
* Mapk14 group acts indirectly on Rps6ka5/Rps6ka4.
* Rps6ka5/Rps6ka4 activates Creb1 group (Creb1, Creb3l1, Creb3l4, Creb3, Creb3l2, Creb3l3, Atf2, Atf4, Creb5, Atf6b).
* Map2k4/Map2k7 phosphorylates Mapk8/Mapk9.
* Mapk8/Mapk9 acts indirectly on Jun/Fos.
* Mapk8/Mapk9 activates Itch by phosphorylation.
* Itch inhibits Cflar.
* Cflar inhibits Casp8.
* Casp8 activates Casp7 and Casp3.
* Ikbkb phosphorylates Nfkbia.
* Nfkbia dissociates from Rela/Nfkb1.
* Rela/Nfkb1 induces expression of Cflar.
* Map3k14 phosphorylates Chuk/117701914 [IKBKA].
* Map3k5 activates Map2k4/Map2k7.
* Map3k8 activates Map2k4/Map2k7.
* Map3k8 phosphorylates Map2k1.
* Map2k1 phosphorylates Mapk1/Mapk3.
* Mapk1/Mapk3 acts indirectly on Rps6ka5/Rps6ka4.
* Adam17 binds Rhbdf1/Rhbdf2.
* Rhbdf1/Rhbdf2 binds Frmd8.
* Ripk1 binds Ripk3.
* Ripk3 phosphorylates Mlkl.
* Mlkl activates Pgam5.
* Ripk1 activates Fadd by phosphorylation.
* Fadd activates Casp8.
* Pgam5 activates Dnm1l by dephosphorylation.
* Tnf/Lta activates Tnfrsf1b.
* Tnfrsf1b activates Traf2 and Dab2ip.
* Tnfrsf1b indirectly activates Irf1.
* Traf2 activates Pik3ca group (Pik3ca, Pik3cb, Pik3cd, Pik3r2, Pik3r1, Pik3r3), Map3k14 and 117699887 [BIRC2_3]/117699964 [BIRC2_3].
* Map3k14 phosphorylates Ikbkg group (Ikbkg, Ikbkb, Chuk, 117701914 [IKBKA]).
* Ikbkg group phosphorylates Nfkbia.
* Pik3ca group acts indirectly on Akt1/Akt2/Akt3 (phosphorylation).
* 117699887 [BIRC2_3]/117699964 [BIRC2_3] activates Ripk1.
* Ripk1 activates Map2k3.
* Map2k3 phosphorylates Mapk14 group.
* Dab2ip acts indirectly on Mapk8/Mapk9.
* Mapk8/Mapk9 phosphorylates Jun.
* Irf1 induces expression of Ifnb1.

[Genes]
* Tnf (117724681): tumor necrosis factor isoform X1 [K03156]
* Tnfrsf1a (117714946): tumor necrosis factor receptor superfamily member 1A [K03158]
* Bag4 (117721559): BAG family molecular chaperone regulator 4 isoform X1 [K09558]
* Adam17 (117716809): disintegrin and metalloproteinase domain-containing protein 17 isoform X1 [K06059; EC 3.4.24.86]
* Rhbdf1 (117710668): inactive rhomboid protein 1 [K27588]
* Rhbdf2 (117711858): inactive rhomboid protein 2 [K27588]
* Frmd8 (117712432): FERM domain-containing protein 8 isoform X1 [K23972]
* Tradd (117723297): tumor necrosis factor receptor type 1-associated DEATH domain protein isoform X1 [K03171]
* Traf2 (117710914): TNF receptor-associated factor 2 [K03173; EC 2.3.2.27]
* Traf5 (117716371): TNF receptor-associated factor 5 [K09849]
* Ripk1 (117713706): receptor-interacting serine/threonine-protein kinase 1 isoform X1 [K02861; EC 2.7.11.1]
* 117699887: baculoviral IAP repeat-containing protein 2/3 [K16060]
* 117699964: baculoviral IAP repeat-containing protein 2/3 [K16060]
* Map3k7 (117698575): mitogen-activated protein kinase kinase kinase 7 isoform X1 [K04427; EC 2.7.11.25]
* Tab1 (117719404): TGF-beta-activated kinase 1 and MAP3K7-binding protein 1 [K04403]
* Tab2 (117700141): TGF-beta-activated kinase 1 and MAP3K7-binding protein 2 [K04404]
* Tab3 (117694849): TGF-beta-activated kinase 1 and MAP3K7-binding protein 3 [K12793]
* Map2k4 (117710639): dual specificity mitogen-activated protein kinase kinase 4 isoform X1 [K04430; EC 2.7.12.2]
* Map2k7 (117697775): dual specificity mitogen-activated protein kinase kinase 7 isoform X1 [K04431; EC 2.7.12.2]
* Mapk8 (117705037): mitogen-activated protein kinase 8 isoform X1 [K04440; EC 2.7.11.24]
* Mapk9 (117709966): mitogen-activated protein kinase 9 isoform X1 [K04440; EC 2.7.11.24]
* Jun (117709069): transcription factor AP-1 [K04448]
* Fos (117697448): proto-oncogene c-Fos [K04379]
* Itch (117704516): E3 ubiquitin-protein ligase Itchy homolog [K05632; EC 2.3.2.26]
* Cflar (117705809): CASP8 and FADD-like apoptosis regulator [K04724]
* Map2k3 (117710465): dual specificity mitogen-activated protein kinase kinase 3 isoform X1 [K04432; EC 2.7.12.2]
* Map2k6 (117710811): dual specificity mitogen-activated protein kinase kinase 6 isoform X1 [K04433; EC 2.7.12.2]
* Mapk14 (117724304): mitogen-activated protein kinase 14 isoform X1 [K04441; EC 2.7.11.24]
* Mapk13 (117724423): mitogen-activated protein kinase 13 [K04441; EC 2.7.11.24]
* Mapk12 (117718601): mitogen-activated protein kinase 12 isoform X1 [K04441; EC 2.7.11.24]
* Mapk11 (117718602): mitogen-activated protein kinase 11 [K04441; EC 2.7.11.24]
* Cebpb (117702681): CCAAT/enhancer-binding protein beta [K10048]
* Map3k5 (117701010): mitogen-activated protein kinase kinase kinase 5 [K04426; EC 2.7.11.25]
* Map3k14 (117711275): mitogen-activated protein kinase kinase kinase 14 [K04466; EC 2.7.11.25]
* Ikbkg (117695513): NF-kappa-B essential modulator isoform X1 [K07210]
* Ikbkb (117721547): inhibitor of nuclear factor kappa-B kinase subunit beta isoform X3 [K07209; EC 2.7.11.10]
* 117701914: inhibitor of nuclear factor kappa-B kinase subunit alpha-like [K04467; EC 2.7.11.10]
* Chuk (117712831): inhibitor of nuclear factor kappa-B kinase subunit alpha isoform X1 [K04467; EC 2.7.11.10]
* Nfkbia (117717335): NF-kappa-B inhibitor alpha [K04734]
* Rela (117722582): transcription factor p65 [K04735]
* Nfkb1 (117707042): nuclear factor NF-kappa-B p105 subunit isoform X1 [K02580]
* Map3k8 (117714402): mitogen-activated protein kinase kinase kinase 8 [K04415; EC 2.7.11.25]
* Map2k1 (117699009): dual specificity mitogen-activated protein kinase kinase 1 [K04368; EC 2.7.12.2]
* Mapk1 (117717711): mitogen-activated protein kinase 1 [K04371; EC 2.7.11.24]
* Mapk3 (117693439): mitogen-activated protein kinase 3 [K04371; EC 2.7.11.24]
* Rps6ka5 (117697424): ribosomal protein S6 kinase alpha-5 [K04445; EC 2.7.11.1]
* Rps6ka4 (117711631): ribosomal protein S6 kinase alpha-4 isoform X1 [K16510; EC 2.7.11.1]
* Creb1 (117705049): cyclic AMP-responsive element-binding protein 1 isoform X1 [K05870]
* Creb3l1 (117704442): cyclic AMP-responsive element-binding protein 3-like protein 1 [K09048]
* Creb3l4 (117707799): cyclic AMP-responsive element-binding protein 3-like protein 4 isoform X1 [K09048]
* Creb3 (117709015): cyclic AMP-responsive element-binding protein 3 [K09048]
* Creb3l2 (117720532): cyclic AMP-responsive element-binding protein 3-like protein 2 isoform X1 [K09048]
* Creb3l3 (117696466): cyclic AMP-responsive element-binding protein 3-like protein 3 [K09048]
* Atf2 (117703314): cyclic AMP-dependent transcription factor ATF-2 isoform X1 [K04450]
* Atf4 (117719125): cyclic AMP-dependent transcription factor ATF-4 [K04374]
* Creb5 (117720600): cyclic AMP-responsive element-binding protein 5 isoform X1 [K09047]
* Atf6b (117724754): cyclic AMP-dependent transcription factor ATF-6 beta [K09049]
* Ripk3 (117705541): receptor-interacting serine/threonine-protein kinase 3 [K08847; EC 2.7.11.1]
* Fadd (117710030): FAS-associated death domain protein [K02373]
* Casp8 (117704983): caspase-8 [K04398; EC 3.4.22.61]
* Casp7 (117696275): caspase-7 [K04397; EC 3.4.22.60]
* Casp3 (117721984): caspase-3 [K02187; EC 3.4.22.56]
* Mlkl (117723256): mixed lineage kinase domain-like protein [K08849; EC 2.7.11.1]
* Pgam5 (117698034): serine/threonine-protein phosphatase PGAM5, mitochondrial isoform X1 [K15637; EC 3.1.3.16]
* Dnm1l (117717873): dynamin-1-like protein isoform X1 [K17065; EC 3.6.5.5]
* Cyld (117722957): ubiquitin carboxyl-terminal hydrolase CYLD isoform X1 [K08601; EC 3.4.19.12]
* Xiap (117694154): E3 ubiquitin-protein ligase XIAP [K04725; EC 2.3.2.27]
* 117711484: C-C motif chemokine 12-like [K14624]
* 117709856: C-C motif chemokine 2 [K14624]
* Ccl5 (117711280): C-C motif chemokine 5 [K12499]
* Ccl20 (117722742): LOW QUALITY PROTEIN: C-C motif chemokine 20 [K14625]
* 117712876: growth-regulated alpha protein isoform X1 [K05505]
* 117712987: C-X-C motif chemokine 2 [K05505]
* 117713027: C-X-C motif chemokine 3 [K05505]
* 117712853: C-X-C motif chemokine 5-like [K05506]
* Cxcl10 (117699623): C-X-C motif chemokine 10 [K12671]
* Cx3cl1 (117723397): fractalkine [K05508]
* Csf1 (117706885): macrophage colony-stimulating factor 1 isoform X1 [K05453]
* Csf2 (117711918): granulocyte-macrophage colony-stimulating factor [K05427]
* Fas (117700780): tumor necrosis factor receptor superfamily member 6 isoform X1 [K04390]
* Il18r1 (117722575): interleukin-18 receptor 1 isoform X1 [K05173]
* Jag1 (117703754): protein jagged-1 [K06052]
* Il1b (117704054): interleukin-1 beta isoform X1 [K04519]
* Il6 (117720807): interleukin-6 [K05405]
* Il15 (117723173): interleukin-15 isoform X1 [K05433]
* Lif (117712964): leukemia inhibitory factor [K05419]
* Lta (117724852): lymphotoxin-alpha [K05468]
* Bcl3 (117698122): B-cell lymphoma 3 protein [K09258]
* Socs3 (117711957): suppressor of cytokine signaling 3 [K04696]
* Tnfaip3 (117701024): tumor necrosis factor alpha-induced protein 3 isoform X1 [K11859; EC 3.4.19.12]
* Traf1 (117703605): TNF receptor-associated factor 1 [K03172]
* 117711563: T-cell-specific guanine nucleotide triphosphate-binding protein 2-like [K17072]
* 117710334: T-cell-specific guanine nucleotide triphosphate-binding protein 2-like [K17072]
* 117711020: T-cell-specific guanine nucleotide triphosphate-binding protein 2-like [K17072]
* Junb (117723419): transcription factor jun-B [K09028]
* 117699631: stromelysin-1 [K01394; EC 3.4.24.17]
* Mmp9 (117704142): matrix metalloproteinase-9 [K01403; EC 3.4.24.35]
* Mmp14 (117705214): matrix metalloproteinase-14 [K07763; EC 3.4.24.80]
* Edn1 (117713961): endothelin-1 [K16366]
* Vegfd (117695345): vascular endothelial growth factor D isoform X1 [K05449]
* Vegfc (117721236): vascular endothelial growth factor C [K05449]
* Nod2 (117723222): nucleotide-binding oligomerization domain-containing protein 2 [K10165]
* Icam1 (117714210): intercellular adhesion molecule 1 [K06490]
* Sele (117716481): E-selectin [K06494]
* 117716615: E-selectin-like [K06494]
* Vcam1 (117707792): vascular cell adhesion protein 1 [K06527]
* Ptgs2 (117716475): prostaglandin G/H synthase 2 [K11987; EC 1.14.99.1]
* Tnfrsf1b (117709653): tumor necrosis factor receptor superfamily member 1B isoform X1 [K05141]
* Traf3 (117697234): TNF receptor-associated factor 3 [K03174]
* Pik3ca (117706649): phosphatidylinositol 4,5-bisphosphate 3-kinase catalytic subunit alpha isoform [K00922; EC 2.7.1.153]
* Pik3cb (117693421): phosphatidylinositol 4,5-bisphosphate 3-kinase catalytic subunit beta isoform [K00922; EC 2.7.1.153]
* Pik3cd (117708986): phosphatidylinositol 4,5-bisphosphate 3-kinase catalytic subunit delta isoform isoform X1 [K00922; EC 2.7.1.153]
* Pik3r2 (117721973): phosphatidylinositol 3-kinase regulatory subunit beta isoform X1 [K02649]
* Pik3r1 (117723761): phosphatidylinositol 3-kinase regulatory subunit alpha isoform X2 [K02649]
* Pik3r3 (117708961): phosphatidylinositol 3-kinase regulatory subunit gamma isoform X1 [K02649]
* Akt1 (117697536): RAC-alpha serine/threonine-protein kinase isoform X1 [K04456; EC 2.7.11.1]
* Akt2 (117706636): RAC-beta serine/threonine-protein kinase isoform X1 [K04456; EC 2.7.11.1]
* Akt3 (117721481): RAC-gamma serine/threonine-protein kinase isoform X1 [K04456; EC 2.7.11.1]
* Dab2ip (117703388): disabled homolog 2-interacting protein isoform X1 [K19901]
* Irf1 (117709821): interferon regulatory factor 1 [K09444]
* Ifnb1 (117709633): interferon beta [K05415]

Name of this pathway: TNF signaling pathway - Arvicanthis niloticus (African grass rat)
KEGG pathway anu04668
Class: Environmental Information Processing > Signal transduction

Tumor necrosis factor (TNF), as a critical cytokine, can induce a wide range of intracellular signal pathways including apoptosis and cell survival as well as inflammation and immunity. Activated TNF is assembled to a homotrimer and binds to its receptors (TNFR1, TNFR2) resulting in the trimerization of TNFR1 or TNFR2. TNFR1 is expressed by nearly all cells and is the major receptor for TNF (also called TNF-alpha). In contrast, TNFR2 is expressed in limited cells such as CD4 and CD8 T lymphocytes, endothelial cells, microglia, oligodendrocytes, neuron subtypes, cardiac myocytes, thymocytes and human mesenchymal stem cells. It is the receptor for both TNF and LTA (also called TNF-beta). Upon binding of the ligand, TNFR mediates the association of some adaptor proteins such as TRADD or TRAF2, which in turn initiate recruitment of signal transducers. TNFR1 signaling induces activation of many genes, primarily controlled by two distinct pathways, NF-kappa B pathway and the MAPK cascade, or apoptosis and necroptosis. TNFR2 signaling activates NF-kappa B pathway including PI3K-dependent NF-kappa B pathway and JNK pathway leading to survival.

[Related pathways]
* MAPK signaling pathway; NF-kappa B signaling pathway; Ubiquitin mediated proteolysis; PI3K-Akt signaling pathway; Apoptosis
